Organism: Confluentibacter flavum. Proteins placed by automatic annotation (unreviewed entries).

Sub-pathway: L-glutamate from L-proline
Step 2 of 2: L-glutamate gamma-semialdehyde dehydrogenase (EC 1.2.1.88). Genes: pruA (CSW08_17590, A0A2N3HFP5)
  L-glutamate 5-semialdehyde + NAD(+) + H2O = L-glutamate + NADH + 2 H(+) [RHEA:30235]

Pathway: L-proline degradation into L-glutamate (amino-acid degradation) in Confluentibacter flavum.
